Carbohydrate metabolism > sucrose metabolism > degradation
Ceratophyllum demersum, MapMan bin assignment (PLAZA 5.0)

Identifier: 3.1.4
Parent bin: Carbohydrate metabolism > sucrose metabolism
Child terms with annotated genes: Carbohydrate metabolism > sucrose metabolism > degradation > invertase activities (9); Carbohydrate metabolism > sucrose metabolism > degradation > sucrose synthase (8); Carbohydrate metabolism > sucrose metabolism > degradation > hexokinase (5); Carbohydrate metabolism > sucrose metabolism > degradation > fructose kinase (5)

Carbohydrate metabolism > sucrose metabolism > degradation > invertase activities (9):
- CDE02G0433
- CDE04G1156
- CDE04G2376
- CDE04G3563
- CDE08G0065
- CDE08G0679
- CDE08G1517
- CDE12G0202
- CDE12G0556

Carbohydrate metabolism > sucrose metabolism > degradation > sucrose synthase (8):
CDE04G2693 CDE06G1030 CDE01G0072 CDE12G0082 CDE04G1561 CDE11G0938 CDE07G0278 CDE05G2200

Carbohydrate metabolism > sucrose metabolism > degradation > hexokinase (5):
- CDE01G0088
- CDE02G2047
- CDE12G0206
- CDE05G2346
- CDE05G1812

Carbohydrate metabolism > sucrose metabolism > degradation > fructose kinase (5):
CDE02G1516, CDE07G0162, CDE11G0674, CDE09G0093, CDE07G1386
